folate polyglutamylation

Organism: Oryza barthii
Source: ObarthiiCyc enzyme list, placed on PMN pathways by enzyme name (computationally predicted pathway/genome database)

Identifier: PWY-2161
Pathway class: Folate Biosynthesis
Evidence in the reference record: experimental

Summary (from the reference record of this pathway):
General background: Folates act as carriers of one-carbon units in bacterial, mammalian and plant tissues and have been found central to the biosynthesis of various elemental compounds, including glycine, methionine, formylmethionine, thymidylate, pantothenate and purine nucleotides [PMID 11337394]. Polyglutamylation of folates up to seven glutamates appears to be crucial since the turnover rate of those compounds is markedly increased [PMID 9190084] and meets the high demands for folates as observed in plants [PMID 11960743]. The turnover of polyglutamylated folates is realized in various pathways (see folate polyglutamylation II) ensuring the recycling and interconversion of those at high costs produced metabolites. The broad variety of folates biosynthesized in tetrahydrofolate biosynthesis II or folate transformations II form the substrates for the polyglutamylation (this pathway) and the pathway transforming the various folate species (see folate transformations I). About the pathway: Polyglutamylation probably takes place after the reduction step of dihydrofoalate to tetrahydrofolate inclusive the subsequent conversion of related derivatives. The addition of glutamate residues to folate occurs via γ-carboxy-links that represent a specific bond which cannot be cleaved by peptidases or proteases specific for α-carboxyl-linked peptide bonds and require the catalytic specificity of gamma-glutamyl hydrolase. The serine hydroxymethyltransferase converts 5,10-methylene-THF to tetrahydrofolate and possesses also a second catalytic activity converting 5,10-methenyl-tetrahydrofolate to 5-formyl-tetrahydrofolate in the presence of glycine [PMID 2201683] [PMID 1536856]. In the next reaction(s) folylpolyglutamate synthase catalyzes the stepwise formation of polyglutamates from various folates [PMID 11752472] which range from terahydrofolate polyglutamates over N10formyl-tetrahydrofolates to 5,10-methylene-tetrahydrofolates. The intermediary step of the reversible formation of N10formyl-tetrahydrofolate from tetrahydrofolate is carried out by formate-tetrahydrofolate ligase (syn. 10-formyl-THF synthetase) which has been demonstrated to possess a monofunctional activity in plants in contrast to the trifunctional complex in other eucaryotes [PMID 1644815] [PMID 12668769].

Reactions in order:
1. a tetrahydrofolate + ATP + formate <=> an N10-formyltetrahydrofolate + ADP + phosphate (EC 6.3.4.3; FORMATETHFLIG-RXN)
   enzyme: formate:tetrahydropteroylpolyglutamate ligase, encoded by OBART09G12110
2. an N10-formyltetrahydrofolate + L-glutamate + ATP => an N10-formyltetrahydrofolate + ADP + phosphate (EC 6.3.2.17; FORMYLTHFGLUSYNTH-RXN)
   enzyme: 10-formyl-tetrahydrofolylpolyglutamate synthetase, encoded by OBART03G00840, OBART10G14920
3. L-serine + a tetrahydrofolate <=> glycine + a 5,10-methylenetetrahydrofolate + H2O (EC 2.1.2.1; GLYOHMETRANS-RXN)
   enzyme: 5,10-methylenetetrahydrofolate:glycine hydroxymethyltransferase, encoded by OBART11G12640, OBART03G33470, OBART12G09570, OBART05G17450, OBART01G38980
4. a 5,10-methylenetetrahydrofolate + L-glutamate + ATP => a 5,10-methylenetetrahydrofolate + ADP + phosphate (EC 6.3.2.17; RXN0-2921)
   no enzyme is linked to this step in the database
5. a tetrahydrofolate + L-glutamate + ATP => a tetrahydrofolate + ADP + phosphate (EC 6.3.2.17; FOLYLPOLYGLUTAMATESYNTH-RXN)
   enzyme: folylpoly-alpha-glutamate synthetase, encoded by OBART03G00840, OBART10G14920

Genes (8): OBART09G12110, OBART03G00840, OBART10G14920, OBART11G12640, OBART03G33470, OBART12G09570, OBART05G17450, OBART01G38980
